MapMan bin: RNA processing > organelle machinery > RNA modification > tRNA modification > MnmA pathway
Species: Beta vulgaris
Database: MapMan bin assignment (PLAZA 5.0)
Identifier: 16.11.3.1.1
Parent bin: RNA processing > organelle machinery > RNA modification > tRNA modification
Child terms with annotated genes: RNA processing > organelle machinery > RNA modification > tRNA modification > MnmA pathway > tRNA thiouridylase (2)

RNA processing > organelle machinery > RNA modification > tRNA modification > MnmA pathway > tRNA thiouridylase (2):
EL10Ac4g10275, EL10Ac4g10259
